Pathway: Peroxisome - Huiozyma naganishii
KEGG pathway kng04146
Organism: Huiozyma naganishii (Eukaryotes > Fungi > Ascomycetes > Saccharomycetes)
Projected from a reference pathway through KEGG orthologs, so not all of it need apply to this organism.
Class: Cellular Processes > Transport and catabolism

Interactions and regulation (reference wiring, genes placed by orthology)
  KNAG0G00290 is linked to KNAG0K02600 (relation type not given).
  KNAG0I00920 is linked to KNAG0A04120 (relation type not given).
  KNAG0A04120 is linked to KNAG0I00630 (relation type not given).
  KNAG0B02520 is linked to KNAG0I00630 (relation type not given).

Genes
  KNAG0D04410 (KNAG_0D04410): hypothetical protein [K00031; EC 1.1.1.42]
  KNAG0H01670 (KNAG_0H01670): hypothetical protein [K00031; EC 1.1.1.42]
  KNAG0I01320 (KNAG_0I01320): hypothetical protein [K00031; EC 1.1.1.42]
  KNAG0B00630 (KNAG_0B00630): hypothetical protein [K00232; EC 1.3.3.6]
  KNAG0B03770 (KNAG_0B03770): hypothetical protein [K00624; EC 2.3.1.7]
  KNAG0F03710 (KNAG_0F03710): hypothetical protein [K00624; EC 2.3.1.7]
  KNAG0K01690 (KNAG_0K01690): hypothetical protein [K00624; EC 2.3.1.7]
  KNAG0E03240 (KNAG_0E03240): hypothetical protein [K00830; EC 2.6.1.44, 2.6.1.45, 2.6.1.51]
  KNAG0J01960 (KNAG_0J01960): hypothetical protein [K00869; EC 2.7.1.36]
  KNAG0G03250 (KNAG_0G03250): hypothetical protein [K01897; EC 6.2.1.3]
  KNAG0J00560 (KNAG_0J00560): hypothetical protein [K01897; EC 6.2.1.3]
  KNAG0L00990 (KNAG_0L00990): hypothetical protein [K01897; EC 6.2.1.3]
  KNAG0F01970 (KNAG_0F01970): hypothetical protein [K03426; EC 3.6.1.22]
  KNAG0A04000 (KNAG_0A04000): hypothetical protein [K03781; EC 1.11.1.6]
  KNAG0B03330 (KNAG_0B03330): hypothetical protein [K04564; EC 1.15.1.1]
  KNAG0C05160 (KNAG_0C05160): hypothetical protein [K04564; EC 1.15.1.1]
  KNAG0D01310 (KNAG_0D01310): hypothetical protein [K04564; EC 1.15.1.1]
  KNAG0D01290 (KNAG_0D01290): hypothetical protein [K04565; EC 1.15.1.1]
  KNAG0E00110 (KNAG_0E00110): hypothetical protein [K06664; EC 2.3.2.27, 2.3.2.36]
  KNAG0C06670 (KNAG_0C06670): hypothetical protein [K07513; EC 2.3.1.16]
  KNAG0H01580 (KNAG_0H01580): hypothetical protein [K12261; EC 4.1.2.63]
  KNAG0F01080 (KNAG_0F01080): hypothetical protein [K13237; EC 1.3.1.124]
  KNAG0F03070 (KNAG_0F03070): hypothetical protein [K13239; EC 5.3.3.8]
  KNAG0C05380 (KNAG_0C05380): hypothetical protein [K13336]
  KNAG0D04400 (KNAG_0D04400): peroxin-19 [K13337]
  KNAG0G00290 (KNAG_0G00290): hypothetical protein [K13338; EC 3.6.4.-]
  KNAG0K02600 (KNAG_0K02600): hypothetical protein [K13339; EC 3.6.4.-]
  KNAG0I00920 (KNAG_0I00920): peroxin-7 [K13341]
  KNAG0A04120 (KNAG_0A04120): hypothetical protein [K13342]
  KNAG0I00630 (KNAG_0I00630): hypothetical protein [K13343]
  KNAG0B02520 (KNAG_0B02520): peroxin-13 [K13344]
  KNAG0M02190 (KNAG_0M02190): peroxin-12 [K13345]
  KNAG0J01560 (KNAG_0J01560): hypothetical protein [K13346; EC 2.3.2.27]
  KNAG0D02610 (KNAG_0D02610): protein Mpv17 [K13348]
  KNAG0K02650 (KNAG_0K02650): peroxin-11B [K13352]
  KNAG0A07830 (KNAG_0A07830): solute carrier family 25 (peroxisomal adenine nucleotide transporter), member 17 [K13354]
  KNAG0A02980 (KNAG_0A02980): hypothetical protein [K15628; EC 7.6.2.4]
  KNAG0D04550 (KNAG_0D04550): hypothetical protein [K15628; EC 7.6.2.4]
  KNAG0M00960 (KNAG_0M00960): hypothetical protein [K22587; EC 5.3.3.21]
